4-aminobutanoate degradation in Dentipellis fragilis

Class: Amino-acid degradation. Proteins placed by automatic annotation (unreviewed entries).

Member: succinate-semialdehyde dehydrogenase (NAD(+)) (EC 1.2.1.24); succinate-semialdehyde dehydrogenase [NAD(P)(+)] (EC 1.2.1.16); succinate-semialdehyde dehydrogenase (NADP(+)) (EC 1.2.1.79). Genes: EVG20_g2 (A0A4Y9ZDR3)
  succinate semialdehyde + NAD(+) + H2O = succinate + NADH + 2 H(+) [RHEA:13217]
  succinate semialdehyde + NADP(+) + H2O = succinate + NADPH + 2 H(+) [RHEA:13213]
